Organism: Inmirania thermothiophila. Proteins placed by automatic annotation (unreviewed entries).

Sub-pathway: cob(II)yrinate a,c-diamide from sirohydrochlorin (anaerobic route)
Step 10 of 10: cobyrinate a,c-diamide synthase (glutamine-hydrolyzing) (EC 6.3.5.11). Genes: cbiA (EDC57_1356, A0A3N1XZY6)
  cob(II)yrinate + 2 L-glutamine + 2 ATP + 2 H2O = cob(II)yrinate a,c diamide + 2 L-glutamate + 2 ADP + 2 phosphate + 2 H(+) [RHEA:26289]

Sub-pathway: adenosylcobalamin from cob(II)yrinate a,c-diamide
Step 2 of 7: corrinoid adenosyltransferase (EC 2.5.1.17). Genes: EDC57_0913 (A0A3N1Y844)
  2 cob(II)alamin + reduced [electron-transfer flavoprotein] + 2 ATP = 2 adenosylcob(III)alamin + 2 triphosphate + oxidized [electron-transfer flavoprotein] + 3 H(+) [RHEA:28671]
  2 cob(II)yrinate a,c diamide + reduced [electron-transfer flavoprotein] + 2 ATP = 2 adenosylcob(III)yrinate a,c-diamide + 2 triphosphate + oxidized [electron-transfer flavoprotein] + 3 H(+) [RHEA:11528]
Step 5 of 7: adenosylcobinamide-phosphate guanylyltransferase (EC 2.7.7.62); adenosylcobinamide kinase (EC 2.7.1.156). Genes: EDC57_1240 (A0A3N1Y3A2)
  adenosylcob(III)inamide phosphate + GTP + H(+) = adenosylcob(III)inamide-GDP + diphosphate [RHEA:22712]
  adenosylcob(III)inamide + ATP = adenosylcob(III)inamide phosphate + ADP + H(+) [RHEA:15769]
  adenosylcob(III)inamide + GTP = adenosylcob(III)inamide phosphate + GDP + H(+) [RHEA:15765]
Step 7 of 7: adenosylcobinamide-GDP ribazoletransferase (EC 2.7.8.26). Genes: cobS (EDC57_1244, A0A3N1XZN7)
  alpha-ribazole 5'-phosphate + adenosylcob(III)inamide-GDP = adenosylcob(III)alamin 5'-phosphate + GMP + H(+) [RHEA:23560]
  alpha-ribazole + adenosylcob(III)inamide-GDP = adenosylcob(III)alamin + GMP + H(+) [RHEA:16049]

Sub-pathway: precorrin-2 from uroporphyrinogen III
Step 1 of 1: uroporphyrinogen-III C-methyltransferase (EC 2.1.1.107); precorrin-2 dehydrogenase (EC 1.3.1.76); sirohydrochlorin ferrochelatase (EC 4.99.1.4). Genes: cysG (EDC57_1345, A0A3N1XZX3)
  uroporphyrinogen III + 2 S-adenosyl-L-methionine = precorrin-2 + 2 S-adenosyl-L-homocysteine + H(+) [RHEA:32459]
  precorrin-2 + NAD(+) = sirohydrochlorin + NADH + 2 H(+) [RHEA:15613]
  siroheme + 2 H(+) = sirohydrochlorin + Fe(2+) [RHEA:24360]

Not placed at a step:
Other members. Genes: cobQ (EDC57_1239, A0A3N1Y0K4)

Pathway: adenosylcobalamin biosynthesis (cofactor biosynthesis) in Inmirania thermothiophila.
